A KEGG organism pathway
Organism: Streptomyces niveus (Prokaryotes > Bacteria > Actinomycetota > Streptomyces)
Genes are placed on KEGG's reference pathway by orthology. The organism may not use every step.

Genes:
BBN63_06430: DNA polymerase III subunit epsilon [K02342; EC 2.7.7.7]
BBN63_27365: DNA polymerase III subunit epsilon [K02342; EC 2.7.7.7]
BBN63_29075: DNA polymerase III subunit epsilon [K02342; EC 2.7.7.7]
BBN63_26275: DNA polymerase III subunit alpha [K02337; EC 2.7.7.7]
BBN63_14480: DNA polymerase III subunit delta' [K02341; EC 2.7.7.7]
BBN63_23880: DNA polymerase III subunit delta [K02340; EC 2.7.7.7]
BBN63_16740: DNA polymerase III subunit beta [K02338; EC 2.7.7.7]
BBN63_16895: replicative DNA helicase [K02314; EC 5.6.2.3]
BBN63_24240: DNA primase [K02316; EC 2.7.7.101]
BBN63_16875: single-stranded DNA-binding protein [K03111]
BBN63_24835: bifunctional RNase H/acid phosphatase [K22316; EC 3.1.26.4, 3.1.3.73]
BBN63_07810: ribonuclease HII [K03470; EC 3.1.26.4]
BBN63_26630: DNA polymerase I [K02335; EC 2.7.7.7]
BBN63_02125: DNA ligase (NAD(+)) LigA [K01972; EC 6.5.1.2]
BBN63_09265: DNA ligase (NAD(+)) LigA [K01972; EC 6.5.1.2]

The pathway described above: DNA replication - Streptomyces niveus
KEGG pathway snw03030
Class: Genetic Information Processing > Replication and repair

A complex network of interacting proteins and enzymes is required for DNA replication. Generally, DNA replication follows a multistep enzymatic pathway. At the DNA replication fork, a DNA helicase (DnaB or MCM complex) precedes the DNA synthetic machinery and unwinds the duplex parental DNA in cooperation with the SSB or RPA. On the leading strand, replication occurs continuously in a 5 to 3 direction, whereas on the lagging strand, DNA replication occurs discontinuously by synthesis and joining of short Okazaki fragments. In prokaryotes, the leading strand replication apparatus consists of a DNA polymerase (pol III core), a sliding clamp (beta), and a clamp loader (gamma delta complex). The DNA primase (DnaG) is needed to form RNA primers. Normally, during replication of the lagging-strand DNA template, an RNA primer is removed either by an RNase H or by the 5 to 3 exonuclease activity of DNA pol I, and the DNA ligase joins the Okazaki fragments. In eukaryotes, three DNA polymerases (alpha, delta, and epsilon) have been identified. DNA primase forms a permanent complex with DNA polymerase alpha. PCNA and RFC function as a clamp and a clamp loader. FEN 1 and RNase H1 remove the RNA from the Okazaki fragments and DNA ligase I joins the DNA.
